Pathway: Glycine, serine and threonine metabolism - Segatella bryantii
KEGG pathway pby00260
Organism: Segatella bryantii (Prokaryotes > Bacteria > Bacteroidota > Segatella)
The steps and any description are KEGG's general ones. This genome's genes are matched to them by orthology.
Only part of this genome's gene assignments is listed here.
Class: Metabolism > Amino acid metabolism

Serine is derived from 3-phospho-D-glycerate, an intermediate of glycolysis, and glycine is derived from serine. Threonine is an essential amino acid, which animals cannot synthesize. In bacteria and plants, threonine is derived from aspartate.

## Serine biosynthesis, glycerate-3P => serine (module M00020, complete in this genome)
Step 1: 3-Phospho-D-glycerate <=> 3-Phosphonooxypyruvate. 3-Phospho-D-glycerate + NAD+ <=> 3-Phosphonooxypyruvate + NADH + H+ (R01513, EC 1.1.1.95). Catalysed by D-3-phosphoglycerate dehydrogenase / 2-oxoglutarate reductase: L6471_07835.
Step 2: 3-Phosphonooxypyruvate <=> O-Phospho-L-serine. O-Phospho-L-serine + 2-Oxoglutarate <=> 3-Phosphonooxypyruvate + L-Glutamate (R04173, EC 2.6.1.52). Catalysed by phosphoserine aminotransferase: serC (L6471_07830).
Step 3: O-Phospho-L-serine => L-Serine. O-Phospho-L-serine + H2O <=> L-Serine + Orthophosphate (R00582, EC 3.1.3.3). Catalysed by phosphoserine phosphatase: serB (L6471_00985).

## Threonine biosynthesis, aspartate => homoserine => threonine (module M00018, partly present)
Step 1: L-Aspartate => 4-Phospho-L-aspartate. ATP + L-Aspartate <=> ADP + 4-Phospho-L-aspartate (R00480, EC 2.7.2.4). Catalysed by aspartate kinase: L6471_07150; bifunctional aspartokinase / homoserine dehydrogenase 1: thrA (L6471_09990).
Step 2: 4-Phospho-L-aspartate => L-Aspartate 4-semialdehyde. L-Aspartate 4-semialdehyde + Orthophosphate + NADP+ <=> 4-Phospho-L-aspartate + NADPH + H+ (R02291, EC 1.2.1.11). Catalysed by aspartate-semialdehyde dehydrogenase: L6471_12000.
Step 3: L-Aspartate 4-semialdehyde <=> L-Homoserine. L-Homoserine + NAD+ <=> L-Aspartate 4-semialdehyde + NADH + H+ (R01773, EC 1.1.1.3). Catalysed by bifunctional aspartokinase / homoserine dehydrogenase 1: thrA. Alternatively: L-Homoserine + NADP+ <=> L-Aspartate 4-semialdehyde + NADPH + H+ (R01775, EC 1.1.1.3). Catalysed by bifunctional aspartokinase / homoserine dehydrogenase 1: thrA.
Step 4: L-Homoserine => O-Phospho-L-homoserine. Reaction R01771.
Step 5: O-Phospho-L-homoserine => L-Threonine. O-Phospho-L-homoserine + H2O <=> L-Threonine + Orthophosphate (R01466, EC 4.2.3.1). Catalysed by threonine synthase: thrC (L6471_10000).

## Further reactions
Glycine <=> L-Serine. 5,10-Methylenetetrahydrofolate + Glycine + H2O <=> Tetrahydrofolate + L-Serine (R00945, EC 2.1.2.1). Catalysed by glycine hydroxymethyltransferase: L6471_06865.
L-Serine => Pyruvate. L-Serine <=> Pyruvate + Ammonia (R00220, EC 4.3.1.17, 4.3.1.19). Catalysed by L-serine dehydratase: L6471_00295; threonine dehydratase: ilvA (L6471_11975).
L-Threonine <=> Glycine. L-Threonine <=> Glycine + Acetaldehyde (R00751, EC 4.1.2.48). Catalysed by threonine aldolase: L6471_09025.
Glycine <=> L-Allothreonine. L-Allothreonine <=> Glycine + Acetaldehyde (R06171, EC 4.1.2.48). Catalysed by threonine aldolase: L6471_09025.
L-Allothreonine => L-2-Amino-3-oxobutanoic acid. L-Allothreonine + NADP+ <=> L-2-Amino-3-oxobutanoic acid + NADPH + H+ (R10851, EC 1.1.1.381). Catalysed by 3-hydroxy acid dehydrogenase / malonic semialdehyde reductase: L6471_03720.
L-Threonine => 2-Oxobutanoate. L-Threonine <=> 2-Oxobutanoate + Ammonia (R00996, EC 4.3.1.19). Catalysed by threonine dehydratase: ilvA.
L-Serine => Phosphatidylserine. CDP-diacylglycerol + L-Serine <=> CMP + Phosphatidylserine (R01800, EC 2.7.8.8). Catalysed by CDP-diacylglycerol---serine O-phosphatidyltransferase: pssA (L6471_12625).
L-Serine => L-Tryptophan. L-Serine + Indoleglycerol phosphate <=> L-Tryptophan + D-Glyceraldehyde 3-phosphate + H2O (R02722, EC 4.2.1.20). Catalysed by tryptophan synthase alpha chain: trpA (L6471_06210); tryptophan synthase beta chain: trpB (L6471_06215); tryptophan synthase beta chain: L6471_10735.
D-Glycerate <=> Hydroxypyruvate. D-Glycerate + NAD+ <=> Hydroxypyruvate + NADH + H+ (R01388, EC 1.1.1.29). Catalysed by glycerate dehydrogenase: L6471_07500.
D-Glycerate => 2-Phospho-D-glycerate. D-Glycerate + ATP <=> 2-Phospho-D-glycerate + ADP (R08572, EC 2.7.1.165). Catalysed by glycerate 2-kinase: L6471_01465.
2-Phospho-D-glycerate <=> 3-Phospho-D-glycerate (R01518, EC 5.4.2.12). Catalysed by 2,3-bisphosphoglycerate-independent phosphoglycerate mutase: gpmI (L6471_13565); 2,3-bisphosphoglycerate-independent phosphoglycerate mutase: L6471_09995.

## Modules complete in this genome
Serine biosynthesis, glycerate-3P => serine (M00020)
